Organism: Homo sapiens
Evidence: text mining, prediction, high-throughput screens or automatic expansion of pathway diagrams; not curated as such by hand

Text-mined or predicted regulation:
1. Transcription factors without a cited paper, each regulates transcription of [this gene product]: BATF, BCL11A, BCL3, CHD2, CTCF, E2F6, EBF1, EP300, FOS, IRF4, JUN, JUNB, JUND, MAX, MEF2A, NFE2, NFKB1, PAX5, PBX3, POU2F2, SMC3, SP1, SPI1, SRF, STAT3, TBP, TCF12, USF1, USF2, ZEB1 [ENCODE-distal]; ZC3H8 [ReMap, DoRothEA confidence D]

Target: KLK8
Identifier: O60259
Protein name: Kallikrein-8